Pathway: Lipoic acid metabolism - Clostridioides difficile 630
KEGG pathway cdf00785
Organism: Clostridioides difficile 630 (Prokaryotes > Bacteria > Clostridia > Clostridioides)
Genes are placed on KEGG's reference pathway by orthology. The organism may not use every step.
Class: Metabolism > Metabolism of cofactors and vitamins

Glycine cleavage system (module M00621, partly present)
Step 1: Glycine + Lipoylprotein <=> [Protein]-S8-aminomethyldihydrolipoyllysine + CO2 (R03425, EC 1.4.4.2). Catalysed by glycine cleavage system P protein (glycine dehydrogenase) subunit 1: gcvTPA (CD630_16570); glycine cleavage system P protein (glycine dehydrogenase) subunit 2: gcvPB (CD630_16580).
Step 2: [Protein]-S8-aminomethyldihydrolipoyllysine + Tetrahydrofolate <=> Dihydrolipoylprotein + 5,10-Methylenetetrahydrofolate + Ammonia. Reaction R04125. No gene is listed for this step.
Step 3: Dihydrolipoylprotein <=> Lipoylprotein. Dihydrolipoylprotein + NAD+ <=> Lipoylprotein + NADH + H+ (R03815, EC 1.8.1.4). Catalysed by dihydrolipoyl dehydrogenase: CD630_07230, acoL (CD630_00390).
Step 4: From the substrate of step 2: Glycine + Tetrahydrofolate => Ammonia + 5,10-Methylenetetrahydrofolate. Glycine + Tetrahydrofolate + NAD+ <=> 5,10-Methylenetetrahydrofolate + Ammonia + CO2 + NADH + H+ (R01221, EC 1.4.1.27). Catalysed by glycine cleavage system P protein (glycine dehydrogenase) subunit 1: gcvTPA; glycine cleavage system P protein (glycine dehydrogenase) subunit 2: gcvPB; dihydrolipoyl dehydrogenase: CD630_07230, acoL; glycine cleavage system H protein: gcvH (CD630_07290).

Further reactions
  Octanoyl-[acp] => [Glycine cleavage system H]-N6-octanoyl-L-lysine. Octanoyl-[acp] + Glycine cleavage system H <=> [Glycine cleavage system H]-N6-octanoyl-L-lysine + Acyl-carrier protein (R12428, EC 2.3.1.181). Catalysed by lipoyl(octanoyl) transferase: CD630_07330.
  [Dihydrolipoyllysine-residue acetyltransferase] S-acetyldihydrolipoyllysine => Acetyl-CoA + Enzyme N6-(dihydrolipoyl)lysine. Acetyl-CoA + Enzyme N6-(dihydrolipoyl)lysine <=> CoA + [Dihydrolipoyllysine-residue acetyltransferase] S-acetyldihydrolipoyllysine (R02569, EC 2.3.1.12). Catalysed by pyruvate dehydrogenase E2 component (dihydrolipoyllysine-residue acetyltransferase): acoC (CD630_00380).
  Enzyme N6-(dihydrolipoyl)lysine <=> Enzyme N6-(lipoyl)lysine. Enzyme N6-(dihydrolipoyl)lysine + NAD+ <=> Enzyme N6-(lipoyl)lysine + NADH + H+ (R07618, EC 1.8.1.4). Catalysed by dihydrolipoyl dehydrogenase: CD630_07230, acoL.
  [Glycine cleavage system H]-N6-octanoyl-L-lysine <=> Dihydrolipoylprotein (R12691). Catalysed by lipoyl synthase: CD630_07310; lipoyl synthase: CD630_07320.
  (R)-Lipoate => Lipoyl-AMP. ATP + (R)-Lipoate <=> Diphosphate + Lipoyl-AMP (R07770, EC 6.3.1.20). Catalysed by lipoate---protein ligase: lplA (CD630_16540), CD630_00460.
  Octanoic acid => [Lipoyl-carrier protein E2]-N6-octanoyl-L-lysine. ATP + Octanoic acid + Lipoyl-carrier protein E2 <=> [Lipoyl-carrier protein E2]-N6-octanoyl-L-lysine + AMP + Diphosphate (R12429, EC 6.3.1.20). Catalysed by lipoate---protein ligase: lplA, CD630_00460.
  (R)-Lipoate => Lipoylprotein. ATP + (R)-Lipoate + Glycine cleavage system H <=> Lipoylprotein + AMP + Diphosphate (R12433, EC 6.3.1.20). Catalysed by lipoate---protein ligase: lplA, CD630_00460.
  Dihydrolipoate => Dihydrolipoyl-AMP. ATP + Dihydrolipoate <=> Dihydrolipoyl-AMP + Diphosphate (R12434). Catalysed by lipoate---protein ligase: lplA, CD630_00460.
  (R)-Lipoate => Enzyme N6-(lipoyl)lysine. ATP + (R)-Lipoate + Lipoyl-carrier protein E2 <=> Enzyme N6-(lipoyl)lysine + AMP + Diphosphate (R12449, EC 6.3.1.20). Catalysed by lipoate---protein ligase: lplA, CD630_00460.

Modules complete in this genome
  Pyruvate oxidation, pyruvate => acetyl-CoA (M00307)
